A KEGG organism pathway
Organism: Alkalicella caledoniensis (Prokaryotes > Bacteria > Clostridia > Alkalicella)
Projected from a reference pathway through KEGG orthologs, so not all of it need apply to this organism.

Genes:
* HYG86_15615: type II/IV secretion system protein [K02454; EC 7.4.2.8]
* secD (HYG86_13715): protein translocase subunit SecD [K03072]
* secF (HYG86_13720): protein translocase subunit SecF [K03074]
* secE (HYG86_08375): preprotein translocase subunit SecE [K03073]
* secG (HYG86_06160): preprotein translocase subunit SecG [K03075]
* secY (HYG86_08205): preprotein translocase subunit SecY [K03076]
* yajC (HYG86_13630): preprotein translocase subunit YajC [K03210]
* HYG86_03745: membrane protein insertase YidC [K03217]
* HYG86_09600: membrane protein insertase YidC [K03217]
* secA (HYG86_06545): preprotein translocase subunit SecA [K03070; EC 7.4.2.8]
* ftsY (HYG86_17170): signal recognition particle-docking protein FtsY [K03110]
* ffh (HYG86_17185): signal recognition particle protein [K03106; EC 3.6.5.4]
* HYG86_11615: twin-arginine translocase TatA/TatE family subunit [K03116]
* tatC (HYG86_11620): twin-arginine translocase subunit TatC [K03118]

This pathway is Bacterial secretion system - Alkalicella caledoniensis.
KEGG pathway acae03070
Class: Environmental Information Processing > Membrane transport

Gram-negative bacteria secrete a wide range of proteins whose functions include biogenesis of organelles, such as pilli and flagella, nutrient acquisition, virulence, and efflux of drugs and other toxins. Six distinct secretion systems have been shown to mediate protein export through the inner and outer membranes of Gram-negative bacteria. These pathways are highly conserved throughout the Gram-negative bacterial species. In Gram-positive bacteria, secreted proteins are commonly translocated across the single membrane by the Sec pathway or the two-arginine (Tat) pathway.
